EMBL GEMs Litorimicrobium taeanense DSM 22007: Amino Acid Metabolism
Organism: Litorimicrobium taeanense DSM 22007
5 reactions and 6 genes.
The model file names no subsystems; reactions are grouped by the subsystem or pathway that their identifiers have in BiGG, VMH, KEGG or MetaCyc, so a group may be only a fragment of its pathway.

1. L-alanine dehydrogenase (ALAD_L), EC 1.4.1.1
   L-Alanine + H2O + NAD+ => H+ + NADH + Ammonium + Pyruvate  (cytosol)
   Genes: WP_090270556.1

2. Carboxyspermidine dehydrogenase (CSPMDDH), EC 1.5.1.43
   L-Aspartate 4-semialdehyde + H+ + NADPH + Putrescine => H2O + NADP+ + Carboxyspermidine  (cytosol)
   Genes: WP_090270350.1

3. Carboxynorspermidine decarboxylase (CSPMDDC), EC 4.1.1.96
   H+ + Carboxyspermidine => CO2 + Spermidine  (cytosol)
   Genes: WP_090270349.1

4. Ornithine transacetylase (ORNTAC), EC 2.3.1.35
   N2-Acetyl-L-ornithine + L-Glutamate <=> N-Acetyl-L-glutamate + Ornithine  (cytosol)
   Genes: WP_090267084.1 or WP_090270932.1

5. Phenylacetate-CoA ligase (indoleacetate) (PACCOAL3)
   ATP + CoA + Indole 3 acetate => AMP + Diphosphate + S-2-(indol-3-yl)acetyl-CoA  (cytosol)
   Genes: WP_090270642.1

Genes: WP_090270556.1, WP_090270349.1, WP_090270350.1, WP_090267084.1, WP_090270932.1, WP_090270642.1